One subsystem of EMBL GEMs Halomonas ilicicola DSM 19980, a genome-scale metabolic model of Halomonas ilicicola DSM 19980: 33 reactions and 30 genes.
The model file names no subsystems; reactions are grouped by the subsystem or pathway that their identifiers have in BiGG, VMH, KEGG or MetaCyc, so a group may be only a fragment of its pathway.

- 4-Aminobutanoate [extracellular space] + H+ [extracellular space] <-> 4-Aminobutanoate [cytosol] + H+ [cytosol]. 4 aminobutyrate reversible transport in via proton symport, no gene assigned.
- Acetoacetate [extracellular space] + H+ [extracellular space] <-> Acetoacetate [cytosol] + H+ [cytosol]. Acetoacetate transport via proton symport, encoded by WP_072823287.1.
- Acetaldehyde [extracellular space] <-> Acetaldehyde [cytosol]. Acetaldehyde reversible transport, spontaneous (no gene).
- L-Alanine [extracellular space] + H+ [extracellular space] <-> L-Alanine [cytosol] + H+ [cytosol]. L alanine reversible transport via proton symport, encoded by WP_072821110.1 or WP_072822815.1.
- L-Alanine [extracellular space] + Sodium [extracellular space] -> L-Alanine [cytosol] + Sodium [cytosol]. Alanine-Sodium symporter, encoded by WP_072821110.1.
- D Arabinose [extracellular space] <-> D Arabinose [cytosol]. D arabinose reversible transport, no gene assigned.
- L-Arginine [extracellular space] <-> L-Arginine [cytosol]. ARGtiDF, encoded by WP_072821295.1.
- Butyrate (n-C4:0) [extracellular space] + H+ [extracellular space] <-> Butyrate (n-C4:0) [cytosol] + H+ [cytosol]. Butyrate transport via proton symport, reversible, encoded by WP_072823287.1.
- Benzoate [extracellular space] <-> Benzoate [cytosol]. Benzoate transport (diffusion), spontaneous (no gene).
- Choline [extracellular space] + H+ [extracellular space] <-> Choline [cytosol] + H+ [cytosol]. Choline transport via proton symport, encoded by WP_072821038.1 or WP_072823046.1.
- CO2 [extracellular space] <-> CO2 [cytosol]. CO2 transporter via diffusion, spontaneous (no gene).
- Deoxyadenosine [extracellular space] + H+ [extracellular space] -> Deoxyadenosine [cytosol] + H+ [cytosol]. Deoxyadenosine transport in via proton symport, encoded by WP_072818714.1.
- Deoxycytidine [extracellular space] + H+ [extracellular space] -> Deoxycytidine [cytosol] + H+ [cytosol]. Deoxycytidine transport in via proton symport, encoded by WP_072818714.1.
- H+ [extracellular space] + D-Lactate [extracellular space] <-> H+ [cytosol] + D-Lactate [cytosol]. D lactate transport via proton symport, encoded by WP_072822673.1.
- Deoxyuridine [extracellular space] + H+ [extracellular space] -> Deoxyuridine [cytosol] + H+ [cytosol]. Deoxyuridine transport in via proton symport, encoded by WP_072818714.1.
- Ethanolamine [extracellular space] <-> Ethanolamine [cytosol]. Ethanolamine transport via diffusion  extracellular, no gene assigned.
- Glycine [extracellular space] + H+ [extracellular space] <-> Glycine [cytosol] + H+ [cytosol]. Glycine reversible transport via proton symport, encoded by WP_072821110.1 or WP_072822815.1.
- H2O [extracellular space] <-> H2O [cytosol]. H2O transport via diffusion, spontaneous (no gene).
- Hydrogen sulfide [extracellular space] <-> Hydrogen sulfide [cytosol]. H2St, spontaneous (no gene).
- H+ [extracellular space] + Potassium [extracellular space] -> H+ [cytosol] + Potassium [cytosol]. Potassium reversible transport  via proton symport, encoded by WP_072819211.1 or WP_072822702.1 or WP_072823767.1 or WP_084671440.1.
- L-Lysine [extracellular space] <-> L-Lysine [cytosol]. LYStiDF, encoded by WP_072821295.1.
- Sodium [cytosol] + H+ [extracellular space] -> H+ [cytosol] + Sodium [extracellular space]. Sodium proton antiporter  HNA is 11, encoded by WP_072819691.1 or WP_072819693.1 or WP_072819694.1 or WP_072819695.1 or WP_072819696.1 or WP_072819698.1 or WP_072819705.1 or WP_072821733.1 or WP_072823074.1 or WP_072825115.1 or WP_084671625.1.
- 2 Sodium [cytosol] + 3 H+ [extracellular space] -> 3 H+ [cytosol] + 2 Sodium [extracellular space]. Sodium proton antiporter (H:NA is 1.5), encoded by WP_072824518.1.
- Ammonium [extracellular space] <-> Ammonium [cytosol]. Ammonia reversible transport, encoded by WP_072822790.1 (can also be spontaneous).
- O2 [extracellular space] <-> O2 [cytosol]. O2 transport  diffusion, spontaneous (no gene).
- Ornithine [extracellular space] <-> Ornithine [cytosol]. Ornithine transport via diffusion, encoded by WP_072821295.1.
- H+ [extracellular space] + Phosphate [extracellular space] <-> H+ [cytosol] + Phosphate [cytosol]. Phosphate reversible transport via symport, encoded by WP_072819887.1 or WP_072821076.1.
- H+ [extracellular space] + L-Proline [extracellular space] <-> H+ [cytosol] + L-Proline [cytosol]. L proline reversible transport via proton symport, encoded by WP_072818410.1 or WP_072823207.1.
- Sodium [extracellular space] + L-Proline [extracellular space] -> Sodium [cytosol] + L-Proline [cytosol]. Na+/Proline-L symporter, encoded by WP_072818410.1.
- Spermidine [cytosol] + H+ [extracellular space] -> H+ [cytosol] + Spermidine [extracellular space]. Spermidine transport out via proton antiport, no gene assigned.
- H+ [extracellular space] + Succinate [extracellular space] <-> H+ [cytosol] + Succinate [cytosol]. Succinate transport via proton symport, no gene assigned.
- Uracil [extracellular space] <-> Uracil [cytosol]. Uracil transport via facilated diffusion, encoded by WP_072822088.1.
- H+ [extracellular space] + Uridine [extracellular space] -> H+ [cytosol] + Uridine [cytosol]. Uridine transport in via proton symport, encoded by WP_072818714.1.

Subsystem: Transport, extracellular